EMBL GEMs Chroogloeocystis siderophila 5 2 s c 1: Exchange and demand reactions
Organism: Chroogloeocystis siderophila 5 2 s c 1
107 reactions.

Boundary reactions, extracellular space, both ways: D-Glucose; H2O; H+; Bicarbonate; L-Leucine; 3 Hydroxyphenylacetic acid; 3-Oxoadipate; 4-Aminobenzoate; L-Alanine; Chloride; L-Arabinose; 4-Aminobutanoate; Acetaldehyde; Choline; Phosphate; R Acetoin; Ammonium; Adenine; L-Cysteine; D-Alanine; L-Glutamine; Glycine; L-Arginine; Maltose; N-Acetyl-D-glucosamine(anhydrous)N-Acetylmuramic acid; D Arabinose; Fe3+; L-Lysine; Ornithine; L-Phenylalanine; Potassium; L-Proline; Cellobiose; Benzoate; Calcium; 1,5-Diaminopentane; Choline sulfate; Citrate; Magnesium; Mn2+; Co2+; Zinc; Succinate; CO2; Cytosine; Cu+; Cyanate; O2; L-Glutamate; Diacetyl; Dimethyl sulfide; Dimethyl sulfoxide; D-Serine; Fe2+; Enterochelin; Fe-enterobactin; Formamide; D-Glucose 1-phosphate; Glycerophosphoglycerol; Alpha-D-Galactose 1-phosphate; D-Galactose; D Gluconate; D-Glucuronate; Glycerol 3-phosphate; Glycine betaine; Guanine; Hydrogen sulfide; L-Histidine; 4-Hydroxyphenylacetate; Hypoxanthine; Indole; Myo-Inositol; KDO(2)-lipid IV(A); Lactose; Maltoheptaose; L-Methionine; Molybdate; Undecaprenyl-diphospho-N-acetylmuramoyl-(N-acetylglucosamine)-L-ala-D-glu-meso-2,6-diaminopimeloyl-D-ala-D-ala; Methanesulfonate; Nitrate; Nitric oxide; Undecaprenyl diphosphate galactose-rhamnose-mannose-abequose-acetyl; Phenylacetic acid; L-Prolinylglycine; O-Phospho-L-serine; Putrescine; Sulfate; Raffinose; Spermidine; D-Ribose; Salmochelin-S4-Fe-III; Salmochelin-S4; D-Sorbitol; Sulfur; Trehalose; Thiosulfate; Xanthine; Xylan (12 backbone units, 3 glcur side chain); Xylan (4 backbone units, 1 glcur side chain); Xylan (8 backbone units, 2 glcur side chain); D-Xylose.

Boundary reactions, cytosol, leaves the system: 2-Octaprenyl-6-hydroxyphenol; 4-Hydroxy-benzyl alcohol; 5'-deoxyribose; Heme O; Lipoate (protein bound); Molybdate.